EMBL GEMs Pedosphaera parvula Ellin514: Cysteine Metabolism
Organism: Pedosphaera parvula Ellin514
10 reactions and 16 genes.
The model file names no subsystems; reactions are grouped by the subsystem or pathway that their identifiers have in BiGG, VMH, KEGG or MetaCyc, so a group may be only a fragment of its pathway.

reaction | equation | compartment | EC | gene rule | PMID
Alanyl aminopeptidase (cys-gly) | Cys-Gly + H2O -> L-Cysteine + Glycine | cytosol | 3.4.13.18 | WP_007414164.1 or WP_007416046.1 | -
Cysteine synthase  Thiosulfate | O-Acetyl-L-serine + Reduced thioredoxin + Thiosulfate <-> Acetate + L-Cysteine + H+ + Sulfite + Oxidized thioredoxin | cytosol | 2.5.1.47, 2.5.1.49, 4.2.99.8 | - | -
Cysteine desulfurase | L-Cysteine -> L-Alanine + Sulfur | cytosol | - | WP_007414164.1 | -
Cysteine transaminase | 2-Oxoglutarate + L-Cysteine <-> L-Glutamate + Mercaptopyruvate | cytosol | 2.6.1.3 | WP_007413777.1 | -
Sulfate adenyltransferase | ATP + GTP + H2O + Sulfate -> Adenosine 5'-phosphosulfate + GDP + Phosphate + Diphosphate | cytosol | 2.7.7.4 | WP_007414641.1 or (WP_007412525.1 and WP_007416764.1) or (WP_007414904.1 and WP_007416764.1) | -
Adenylyl-sulfate kinase | Adenosine 5'-phosphosulfate + ATP -> ADP + H+ + 3'-Phosphoadenylyl sulfate | cytosol | 2.7.1.25 | WP_007416198.1 | -
Phosphoadenylyl-sulfate reductase (thioredoxin) | 3'-Phosphoadenylyl sulfate + Reduced thioredoxin -> 2 H+ + Adenosine 3',5'-bisphosphate + Sulfite + Oxidized thioredoxin | cytosol | 1.8.4.8 | WP_007413312.1 or WP_007416108.1 or WP_083809065.1 | -
3',5'-bisphosphate nucleotidase | H2O + Adenosine 3',5'-bisphosphate -> AMP + Phosphate | cytosol | 3.1.3.7 | - | -
Serine O-acetyltransferase | Acetyl-CoA + L-Serine <-> O-Acetyl-L-serine + Coenzyme A | cytosol | 2.3.1.30 | WP_007412978.1 or WP_007417962.1 or WP_007418699.1 | -
Cysteine synthase | O-Acetyl-L-serine + Hydrogen sulfide -> Acetate + L-Cysteine + H+ | cytosol | 2.5.1.65 | WP_007414075.1 or WP_007417617.1 | -